Histidine metabolism in Streptomyces rimosus subsp rimosus NRRL ISP 5260
Subsystem of EMBL GEMs Streptomyces rimosus subsp rimosus NRRL ISP 5260, a genome-scale metabolic model of Streptomyces rimosus subsp rimosus NRRL ISP 5260. It holds 16 reactions and 20 genes.
The model file names no subsystems; reactions are grouped by the subsystem or pathway that their identifiers have in BiGG, VMH, KEGG or MetaCyc, so a group may be only a fragment of its pathway.

1. Allantoate amidinohydrolase  reversible, EC 3.5.3.4
   Allantoate + H2O <-> (-)-Ureidoglycolate + Urea  (cytosol)
   Genes: WP_003982449.1 or WP_078575722.1

2. Phosphoribosylpyrophosphate synthetase, EC 2.7.6.1
   ATP + Alpha-D-Ribose 5-phosphate <-> AMP + H+ + 5-Phospho-alpha-D-ribose 1-diphosphate  (cytosol)
   Genes: WP_003984389.1

3. ATP phosphoribosyltransferase, EC 2.4.2.17
   ATP + 5-Phospho-alpha-D-ribose 1-diphosphate -> Diphosphate + 1-(5-Phosphoribosyl)-ATP  (cytosol)
   Genes: WP_030177996.1

4. Phosphoribosyl-ATP pyrophosphatase, EC 3.6.1.31
   H2O + 1-(5-Phosphoribosyl)-ATP -> H+ + Diphosphate + 1-(5-Phosphoribosyl)-AMP  (cytosol)
   Genes: WP_030177998.1

5. Phosphoribosyl-AMP cyclohydrolase, EC 3.5.4.19
   H2O + 1-(5-Phosphoribosyl)-AMP -> 1-(5-Phosphoribosyl)-5-[(5-phosphoribosylamino)methylideneamino]imidazole-4-carboxamide  (cytosol)
   Genes: WP_003984401.1

6. 1-(5-phosphoribosyl)-5-[(5-phosphoribosylamino)methylideneamino)imidazole-4-carboxamide isomerase, EC 5.3.1.16
   1-(5-Phosphoribosyl)-5-[(5-phosphoribosylamino)methylideneamino]imidazole-4-carboxamide <-> 5-[(5-phospho-1-deoxyribulos-1-ylamino)methylideneamino]-1-(5-phosphoribosyl)imidazole-4-carboxamide  (cytosol)
   Genes: WP_003984415.1

7. Imidazole-glycerol-3-phosphate synthase, EC 4.1.3.-
   L-Glutamine + 5-[(5-phospho-1-deoxyribulos-1-ylamino)methylideneamino]-1-(5-phosphoribosyl)imidazole-4-carboxamide -> 5-Amino-1-(5-Phospho-D-ribosyl)imidazole-4-carboxamide + D-erythro-1-(Imidazol-4-yl)glycerol 3-phosphate + L-Glutamate + H+  (cytosol)
   Genes: WP_003984413.1

8. Imidazoleglycerol-phosphate dehydratase, EC 4.2.1.19
   D-erythro-1-(Imidazol-4-yl)glycerol 3-phosphate -> H2O + 3-(Imidazol-4-yl)-2-oxopropyl phosphate  (cytosol)
   Genes: WP_003984418.1

9. Histidinol-phosphate transaminase, EC 2.6.1.9
   L-Glutamate + 3-(Imidazol-4-yl)-2-oxopropyl phosphate -> 2-Oxoglutarate + L-Histidinol phosphate  (cytosol)
   Genes: WP_003978936.1 or WP_030184652.1 or WP_043978618.1

10. Histidinol-phosphatase, EC 3.1.3.15
   H2O + L-Histidinol phosphate -> L-Histidinol + Phosphate  (cytosol)
   Genes: WP_003981973.1

11. Histidinol dehydrogenase, EC 1.1.1.23
   H2O + L-Histidinol + 2 Nicotinamide adenine dinucleotide -> 3 H+ + L-Histidine + 2 Nicotinamide adenine dinucleotide - reduced  (cytosol)
   Genes: WP_003984420.1

12. Histidase r, EC 4.3.1.3
   L-Histidine -> Ammonium + Urocanate  (cytosol)
   Genes: WP_003980864.1 or WP_003981930.1 or WP_003982476.1

13. Urocanase, EC 4.2.1.49
   H2O + Urocanate -> 4-Imidazolone-5-propanoate  (cytosol)
   Genes: WP_003987221.1

14. Imidazolonepropionase, EC 3.5.2.7
   H2O + 4-Imidazolone-5-propanoate -> H+ + N-Formimidoyl-L-glutamate  (cytosol)
   Genes: WP_003984848.1

15. FORGLUIH, EC 3.5.3.13
   2 H+ + H2O + N-Formimidoyl-L-glutamate -> Ammonia + N-Formyl-L-glutamate  (cytosol)
   Genes: WP_003984849.1

16. N-Formyl-L-glutamate amidohydrolase, EC 3.5.1.68
   H2O + N-Formyl-L-glutamate -> Formate + L-Glutamate + 2 H+  (cytosol)